A KEGG organism pathway
Organism: Desulfosarcina sp. BuS5 (Prokaryotes > Bacteria > Thermodesulfobacteriota > Desulfosarcina)
Derived from the reference map by orthology, which does not show that the pathway is active here.

[Interactions and regulation (reference wiring, genes placed by orthology)]
- beta-Lactam antibiotics inhibits the complex of BuS5_00214 [acrB]/BuS5_00402 [acrB]/BuS5_02111 [acrB] + BuS5_00215 [acrA]/BuS5_00401 [acrA]/BuS5_02112 [acrA] + BuS5_00400 [tolC]/BuS5_01667 [tolC]/BuS5_02110 [tolC].
- beta-Lactam antibiotics indirectly activates BuS5_01815 [ampG].

[Genes]
- BuS5_01815: MFS transporter, PAT family, beta-lactamase induction signal transducer AmpG [K08218]
- BuS5_00215: membrane fusion protein, multidrug efflux system [K03585]
- BuS5_00401: hypothetical protein [K03585]
- BuS5_02112: hypothetical protein [K03585]
- BuS5_00214: hydrophobic/amphiphilic exporter-1 (mainly G-bacteria), HAE1 family [K18138]
- BuS5_00402: hypothetical protein [K18138]
- BuS5_02111: hypothetical protein [K18138]
- BuS5_00400: hypothetical protein [K12340]
- BuS5_01667: hypothetical protein [K12340]
- BuS5_02110: hypothetical protein [K12340]

Name of this pathway: beta-Lactam resistance - Desulfosarcina sp. BuS5
KEGG pathway desb01501
Class: Human Diseases > Drug resistance: antimicrobial

The beta-lactam antibiotics are the most widely used group of antibiotics, which exert their effect by interfering with the structural crosslinking of peptidoglycans in bacterial cell walls. Over the past decades, a rapid increase in the number of beta-lactam-resistant clinical isolates is observed. Bacterial resistance to beta-lactam antibiotics can be achieved by any of the following strategies: producing inactivating enzymes called beta-lactamases, altering the beta-lactam targets of penicillin-binding proteins (PBPs), reducing transport of beta-lactams into the periplasmic space via changes in porins, and using the mechanisms for exclusion of beta-lactams by way of efflux pumps. Resistance may result from intrinsic properties of organisms, through gene mutations, and through plasmid- and transposon-specified genes.
